Organism: Oropetium thomaeum
Source: OthomaeumCyc enzyme list, placed on PMN pathways by enzyme name (computationally predicted pathway/genome database)

Reaction steps:
1. ATP + L-aspartate + L-glutamine + H2O => AMP + diphosphate + L-asparagine + L-glutamate + H+ (EC 6.3.5.4)
   enzyme: L-aspartate:L-glutamine amido-ligase (AMP-forming), encoded by Oropetium_20150105_21785, Oropetium_20150105_22207, Oropetium_20150105_16043, Oropetium_20150105_16042, Oropetium_20150105_25917, Oropetium_20150105_01001

Genes (6): Oropetium_20150105_21785, Oropetium_20150105_22207, Oropetium_20150105_16043, Oropetium_20150105_16042, Oropetium_20150105_25917, Oropetium_20150105_01001

Pathway name: L-asparagine biosynthesis I

Identifier: ASPARAGINE-BIOSYNTHESIS
Pathway class: L-asparagine Biosynthesis
Part of: superpathway of L-asparagine biosynthesis
Linked pathways: L-aspartate -> L-aspartate biosynthesis
Evidence in the reference record: experimental

Summary (from the reference record of this pathway):
In addition to be a building block for protein synthesis, asparagine, along with glutamate, glutamine, and aspartate are used to transport nitrogen through out the plant, and they represent 70% total free amino acids in Arabidopsis. Nitrogen is first assimilated from the soil into glutamine and glutamate via glutamine synthetase and glutamate synthase, and later into aspartate and asparagine via aspartate aminotransferase and asparagine synthetase. There are six genes in Arabidopsis that encode aspartate aminotransferase, two for the cytosolic isoform (ASP2 and ASP4), two (ASP5 and AtAAT) for the chloroplast, one (ASP1) for mitochondrial, and one (ASP3) for peroxisomal. ASP2 encodes the major cytosolic isoform. It is responsible for synthesizing the bulk of aspartate in the light, which supplies the precursor for asparagine synthesis in the dark[PMID 12068109]. The chloroplast, mitochondrial and peroxisomal isoforms, along with malate dehydrogenase, are predicted to be involved in shuttling reducing powers (NADH) between subcellular compartments via the malate-aspartate shuttle[PMID 16623902]. There are three genes in Arabidopsis encoding asparagine synthetase. ASN1 and ASN2 are the predominantly expressed genes, and they are mainly detected in the shoots. ASN1 is indicated to be involved in asparagine synthesis in the dark, for nitrogen storage and transport. ASN2 is predicted to be involved in asparagine synthesis in the light, for protein biosynthesis, or for ammonia detoxification under ammonia rich conditions[PMID 9881155].
